# Cobalamin transport and metabolism - Planococcus halotolerans
KEGG pathway play04980
Organism: Planococcus halotolerans (Prokaryotes > Bacteria > Bacilli > Planococcus)
The steps and any description are KEGG's general ones. This genome's genes are matched to them by orthology.
Only part of this genome's gene assignments is listed here.
Class: Organismal Systems > Digestive system

[Interactions and regulation (reference wiring, genes placed by orthology)]
* DNR44_007525 [MMAB]/DNR44_015700 [MMAB] activates Cob(II)alamin by binding.
* Cobamide coenzyme activates scpA/DNR44_012700 [MUT].
* Cobamide coenzyme binds meaB.
* meaB binds scpA/DNR44_012700 [MUT].

[Genes]
* DNR44_007525: cob(I)yrinic acid a,c-diamide adenosyltransferase [K00798; EC 2.5.1.17]
* DNR44_015700: cob(I)yrinic acid a,c-diamide adenosyltransferase [K00798; EC 2.5.1.17]
* scpA (DNR44_012695): methylmalonyl-CoA mutase [K01847; EC 5.4.99.2]
* DNR44_012700: methylmalonyl-CoA mutase [K01847; EC 5.4.99.2]
* meaB (DNR44_012690): GTPase [K07588; EC 3.6.5.-]
